Carbohydrate metabolism > galactose metabolism > D-galactokinase
Zostera marina, MapMan bin assignment (PLAZA 5.0)

Identifier: 3.7.1
Parent bin: Carbohydrate metabolism > galactose metabolism

Genes assigned to this bin (1):
- Zosma01g12140
